Organism: Hordeum vulgare
Source: MapMan bin assignment (PLAZA 5.0)

Genes assigned to this bin (1):
- Horvu_MOREX_6H01G572700

MapMan bin: Protein modification > S-nitrosylation > S-nitrosoglutathione reductase (GSNOR)
Identifier: 18.7.1
Parent bin: Protein modification > S-nitrosylation
